Organism: Lolium perenne
Source: MapMan bin assignment (PLAZA 5.0)

Genes assigned to this bin (1):
- V3.Lp_chr4_0G5180

MapMan bin: External stimuli response > temperature > sensing and signalling > temperature sensor protein (CNGC2)
Identifier: 26.4.1.1
Parent bin: External stimuli response > temperature > sensing and signalling
